Organism: Marchantia polymorpha
Source: MapMan bin assignment (MapMan store resource 538)

Pyrroline-5-carboxylate synthetase (1):
mapoly0102s0016

Pyrroline-5-carboxylate reductase (1):
mapoly0029s0092

MapMan bin: Amino acid metabolism > glutamate group amino acid biosynthesis > glutamate-derived amino acids > proline > main pathway
Identifier: 4.1.1.4.1
Parent bin: Amino acid metabolism > glutamate group amino acid biosynthesis > glutamate-derived amino acids > proline
Child terms with annotated genes: Amino acid metabolism > glutamate group amino acid biosynthesis > glutamate-derived amino acids > proline > main pathway > pyrroline-5-carboxylate synthetase (1); Amino acid metabolism > glutamate group amino acid biosynthesis > glutamate-derived amino acids > proline > main pathway > pyrroline-5-carboxylate reductase (1)
